A KEGG organism pathway
Organism: Radiobacillus kanasensis (Prokaryotes > Bacteria > Bacilli > Radiobacillus)
Genes are placed on KEGG's reference pathway by orthology. The organism may not use every step.

## Genes
- rpsA (KO561_10420): 30S ribosomal protein S1 [K02945]
- rpsB (KO561_09010): 30S ribosomal protein S2 [K02967]
- rpsC (KO561_00470): 30S ribosomal protein S3 [K02982]
- rpsD (KO561_12610): 30S ribosomal protein S4 [K02986]
- rpsE (KO561_00525): 30S ribosomal protein S5 [K02988]
- rpsF (KO561_19955): 30S ribosomal protein S6 [K02990]
- rpsG (KO561_00420): 30S ribosomal protein S7 [K02992]
- rpsH (KO561_00510): 30S ribosomal protein S8 [K02994]
- rpsI (KO561_00615): 30S ribosomal protein S9 [K02996]
- rpsJ (KO561_00435): 30S ribosomal protein S10 [K02946]
- rpsK (KO561_00575): 30S ribosomal protein S11 [K02948]
- rpsL (KO561_00415): 30S ribosomal protein S12 [K02950]
- rpsM (KO561_00570): 30S ribosomal protein S13 [K02952]
- KO561_00505: type Z 30S ribosomal protein S14 [K02954]
- rpsN (KO561_02595): 30S ribosomal protein S14 [K02954]
- rpsO (KO561_09105): 30S ribosomal protein S15 [K02956]
- rpsP (KO561_08735): 30S ribosomal protein S16 [K02959]
- rpsQ (KO561_00485): 30S ribosomal protein S17 [K02961]
- rpsR (KO561_19945): 30S ribosomal protein S18 [K02963]
- rpsS (KO561_00460): 30S ribosomal protein S19 [K02965]
- rpsT (KO561_11490): 30S ribosomal protein S20 [K02968]
- rpsU (KO561_11415): 30S ribosomal protein S21 [K02970]
- rplA (KO561_00380): 50S ribosomal protein L1 [K02863]
- rplB (KO561_00455): 50S ribosomal protein L2 [K02886]
- rplC (KO561_00440): 50S ribosomal protein L3 [K02906]
- rplD (KO561_00445): 50S ribosomal protein L4 [K02926]
- rplE (KO561_00500): 50S ribosomal protein L5 [K02931]
- rplF (KO561_00515): 50S ribosomal protein L6 [K02933]
- rplL (KO561_00390): 50S ribosomal protein L7/L12 [K02935]
- rplI (KO561_19890): 50S ribosomal protein L9 [K02939]
- rplJ (KO561_00385): 50S ribosomal protein L10 [K02864]
- rplK (KO561_00375): 50S ribosomal protein L11 [K02867]
- rplM (KO561_00610): 50S ribosomal protein L13 [K02871]
- rplN (KO561_00490): 50S ribosomal protein L14 [K02874]
- rplO (KO561_00535): 50S ribosomal protein L15 [K02876]
- rplP (KO561_00475): 50S ribosomal protein L16 [K02878]
- rplQ (KO561_00585): 50S ribosomal protein L17 [K02879]
- rplR (KO561_00520): 50S ribosomal protein L18 [K02881]
- rplS (KO561_08760): 50S ribosomal protein L19 [K02884]
- rplT (KO561_12335): 50S ribosomal protein L20 [K02887]
- rplU (KO561_11910): 50S ribosomal protein L21 [K02888]
- rplV (KO561_00465): 50S ribosomal protein L22 [K02890]
- rplW (KO561_00450): 50S ribosomal protein L23 [K02892]
- rplX (KO561_00495): 50S ribosomal protein L24 [K02895]
- KO561_20185: 50S ribosomal protein L25/general stress protein Ctc [K02897]
- rpmA (KO561_11900): 50S ribosomal protein L27 [K02899]
- rpmB (KO561_08650): 50S ribosomal protein L28 [K02902]
- rpmC (KO561_00480): 50S ribosomal protein L29 [K02904]
- rpmD (KO561_00530): 50S ribosomal protein L30 [K02907]
- KO561_17530: type B 50S ribosomal protein L31 [K02909]
- rpmF (KO561_08335): 50S ribosomal protein L32 [K02911]
- rpmG (KO561_00360): 50S ribosomal protein L33 [K02913]
- rpmG (KO561_11170): 50S ribosomal protein L33 [K02913]
- rpmH (KO561_20040): 50S ribosomal protein L34 [K02914]
- rpmI (KO561_12340): 50S ribosomal protein L35 [K02916]
- rpmJ (KO561_00565): 50S ribosomal protein L36 [K02919]
- KO561_00410: 50S ribosomal protein L7ae-like protein [K07590]
- KO561_00265: 16S ribosomal RNA [K01977]
- KO561_02390: 16S ribosomal RNA [K01977]
- KO561_04135: 16S ribosomal RNA [K01977]
- KO561_05690: 16S ribosomal RNA [K01977]
- KO561_13215: 16S ribosomal RNA [K01977]
- KO561_20045: 16S ribosomal RNA [K01977]
- KO561_00205: 16S ribosomal RNA [K01977]
- KO561_00685: 16S ribosomal RNA [K01977]
- KO561_04140: 23S ribosomal RNA [K01980]
- KO561_00700: 23S ribosomal RNA [K01980]
- KO561_00270: 23S ribosomal RNA [K01980]
- KO561_02395: 23S ribosomal RNA [K01980]
- KO561_05695: 23S ribosomal RNA [K01980]
- KO561_13210: 23S ribosomal RNA [K01980]
- KO561_00210: 23S ribosomal RNA [K01980]
- KO561_20050: 23S ribosomal RNA [K01980]
- rrf (KO561_04145): 5S ribosomal RNA [K01985]
- rrf (KO561_00215): 5S ribosomal RNA [K01985]
- rrf (KO561_00705): 5S ribosomal RNA [K01985]
- rrf (KO561_13205): 5S ribosomal RNA [K01985]
- rrf (KO561_20055): 5S ribosomal RNA [K01985]
- rrf (KO561_05700): 5S ribosomal RNA [K01985]
- rrf (KO561_02400): 5S ribosomal RNA [K01985]
- rrf (KO561_00275): 5S ribosomal RNA [K01985]

The pathway described above: Ribosome - Radiobacillus kanasensis
KEGG pathway rax03010
Class: Genetic Information Processing > Translation
